# Protein modification > targeting peptide maturation > endomembrane system > signal peptidase (SPP)

Organism: Olea europaea
Source: MapMan bin assignment (PLAZA 5.0)

Genes assigned to this bin (8):
- Oeu061650.1
- Oeu043280.2
- Oeu029900.3
- Oeu007746.3
- Oeu025901.1
- Oeu036600.2
- Oeu024652.1
- Oeu053848.2

Identifier: 18.11.1.4
Parent bin: Protein modification > targeting peptide maturation > endomembrane system
